Organism: Saccharum spontaneum
Source: MapMan bin assignment (PLAZA 5.0)

Genes assigned to this bin (4):
Sspon.08G0013520-2D, Sspon.08G0013520-1A, Sspon.05G0025040-1P, Sspon.05G0025040-1T

MapMan bin: Enzyme classification > EC_1 oxidoreductases > EC_1.8 oxidoreductase acting on sulfur group of donor
Identifier: 50.1.8
Parent bin: Enzyme classification > EC_1 oxidoreductases
